Cellular respiration > oxidative phosphorylation > cytochrome c > CCM cytochrome c maturation system (system I) > CcmABC complex > ATP-binding component CcmA
Durio zibethinus, MapMan bin assignment (PLAZA 5.0)

Identifier: 2.4.4.2.1.1
Parent bin: Cellular respiration > oxidative phosphorylation > cytochrome c > CCM cytochrome c maturation system (system I) > CcmABC complex

Genes assigned to this bin (1):
- Duzib187G1913
